One subsystem of EMBL GEMs Amycolatopsis japonica MG417 CF17, a genome-scale metabolic model of Amycolatopsis japonica MG417 CF17: 12 reactions and 8 genes.
The model file names no subsystems; reactions are grouped by the subsystem or pathway that their identifiers have in BiGG, VMH, KEGG or MetaCyc, so a group may be only a fragment of its pathway.

1. Palmitoyl CoA desaturase  n C160CoA   n C161CoA, EC 1.14.19.1
   H+ + NADPH + O2 + Palmitoyl-CoA (n-C16:0CoA) -> 2 H2O + Hexadecenoyl-CoA (n-C16:1CoA) + NADP+  (cytosol)
   Genes: AJAP_RS28005 [WP_038516831_1]

2. Stearoyl CoA desaturase  n C180CoA   n C181CoA, EC 1.14.19.1
   H+ + NADPH + O2 + Stearoyl-CoA (n-C18:0CoA) -> 2 H2O + NADP+ + Octadecenoyl-CoA (n-C18:1CoA)  (cytosol)
   Genes: AJAP_RS30870 [WP_038517929_1]

3. FAO10
   ATP + 9 CoA + 7 FAD + 8 H2O + 8 NAD+ + Octadecenoate (n-C18:1) -> 9 Acetyl-CoA + AMP + 7 FADH2 + 8 H+ + 8 NADH + Diphosphate  (cytosol)
   Genes: AJAP_RS39975 [WP_016338023_1] and AJAP_RS05435 [WP_038508740_1] and AJAP_RS05440 [WP_038508742_1] and AJAP_RS07555 [WP_038509220_1]

4. FAO11
   ATP + 8 CoA + 6 FAD + 7 H2O + Hexadecenoate (n-C16:1) + 7 NAD+ -> 8 Acetyl-CoA + AMP + 6 FADH2 + 7 H+ + 7 NADH + Diphosphate  (cytosol)
   Genes: AJAP_RS39975 [WP_016338023_1] and AJAP_RS05435 [WP_038508740_1] and AJAP_RS05440 [WP_038508742_1] and AJAP_RS07555 [WP_038509220_1]

5. Fatty acid synthase  n C140, EC 2.3.1.85
   Dodecanoate (n-C12:0) + 3 H+ + Malonyl-CoA + 2 NADPH -> CO2 + CoA + H2O + 2 NADP+ + Tetradecanoate (n-C14:0)  (cytosol)
   Genes: AJAP_RS10315 [WP_038510037_1]

6. Fatty acid oxidation (tetradecanoate)
   ATP + 7 CoA + 6 FAD + 6 H2O + 6 NAD+ + Tetradecanoate (n-C14:0) -> 7 Acetyl-CoA + AMP + 6 FADH2 + 6 H+ + 6 NADH + Diphosphate  (cytosol)
   Genes: AJAP_RS39975 [WP_016338023_1] and AJAP_RS05435 [WP_038508740_1] and AJAP_RS05440 [WP_038508742_1] and AJAP_RS07555 [WP_038509220_1]

7. PLCD
   H2O + Phosphatidyl 1D myo inositol -> 1,2-Diacyl-sn-glycerol (dihexadecanoyl, n-C16:0) + H+ + 1D-myo-Inositol 1-phosphate  (cytosol)
   Genes: AJAP_RS31915 [WP_038518381_1]

8. PLIPA1E160, EC 3.1.1.32
   H2O + Phosphatidylethanolamine (dihexadecanoyl, n-C16:0) -> 2-Acyl-sn-glycero-3-phosphoethanolamine (n-C16:0) + H+ + Hexadecanoate (n-C16:0)  (cytosol)

9. Fatty acid oxidation (n-C16:0)
   ATP + 8 CoA + 7 FAD + 7 H2O + Hexadecanoate (n-C16:0) + 7 NAD+ -> 8 Acetyl-CoA + AMP + 7 FADH2 + 7 H+ + 7 NADH + Diphosphate  (cytosol)
   Genes: AJAP_RS39975 [WP_016338023_1] and AJAP_RS05435 [WP_038508740_1] and AJAP_RS05440 [WP_038508742_1] and AJAP_RS07555 [WP_038509220_1]

10. PLIPA1E180, EC 3.1.1.32
   H2O + Phosphatidylethanolamine (dioctadecanoyl, n-C18:0) -> 2-Acyl-sn-glycero-3-phosphoethanolamine (n-C18:0) + H+ + Octadecanoate (n-C18:0)  (cytosol)

11. Fatty acid oxidation (octadecanoate)
   ATP + 9 CoA + 8 FAD + 8 H2O + 8 NAD+ + Octadecanoate (n-C18:0) -> 9 Acetyl-CoA + AMP + 8 FADH2 + 8 H+ + 8 NADH + Diphosphate  (cytosol)
   Genes: AJAP_RS39975 [WP_016338023_1] and AJAP_RS05435 [WP_038508740_1] and AJAP_RS05440 [WP_038508742_1] and AJAP_RS07555 [WP_038509220_1]

12. FAS200
   3 H+ + Malonyl-CoA + 2 NADPH + Octadecanoate (n-C18:0) -> CO2 + CoA + H2O + 2 NADP+ + Arachidic acid  (cytosol)

Genes: AJAP_RS28005, AJAP_RS30870, AJAP_RS39975, AJAP_RS05435, AJAP_RS05440, AJAP_RS07555, AJAP_RS10315, AJAP_RS31915

Subsystem: Fatty Acid Metabolism